Terpenoid backbone biosynthesis in Flavobacterium frigidarium
Subsystem of Flavobacterium_frigidarium_S12_bc09_testmultiplegenomes (TheMEMOLab/SalmonMicrobialGenomeAtlas_SMGA), a genome-scale metabolic model of Flavobacterium frigidarium. It holds 10 reactions and 6 genes.
The model file names no subsystems; reactions are grouped by the subsystem or pathway that their identifiers have in BiGG, VMH, KEGG or MetaCyc, so a group may be only a fragment of its pathway.

- 2 H+ + 2 Nicotinamide adenine dinucleotide phosphate - reduced + Hydroxymethylglutaryl CoA → 2 Nicotinamide adenine dinucleotide phosphate + Coenzyme A + mev_R in the cytosol. Mevalonate NADP plus oxidoreductase CoA acylating (EC 1.1.1.34), encoded by Flavobacterium_frigidarium_S12_bc09__testmultiplegenomes.RAST.CDS.2865.
- ATP + mev_R → H+ + ADP + R 5 Phosphomevalonate in the cytosol. ATP R mevalonate 5 phosphotransferase (EC 2.7.1.36), encoded by Flavobacterium_frigidarium_S12_bc09__testmultiplegenomes.RAST.CDS.2866.
- ATP + H+ + R 5 Phosphomevalonate → ADP + R 5 Diphosphomevalonate in the cytosol. ATP R 5 phosphomevalonate phosphotransferase (EC 2.7.4.2), encoded by Flavobacterium_frigidarium_S12_bc09__testmultiplegenomes.RAST.CDS.2905.
- ATP + R 5 Diphosphomevalonate → ADP + Phosphate + CO2 + Isopentenyl diphosphate in the cytosol. ATP R 5 diphosphomevalonate carboxy lyase adding ATP isopentenyl diphosphate forming (EC 4.1.1.33), encoded by Flavobacterium_frigidarium_S12_bc09__testmultiplegenomes.RAST.CDS.2902.
- Isopentenyl diphosphate ⇌ Dimethylallyl diphosphate in the cytosol. Isopentenyl diphosphate delta3 delta2 isomerase (EC 5.3.3.2), encoded by Flavobacterium_frigidarium_S12_bc09__testmultiplegenomes.RAST.CDS.2623.
- Isopentenyl diphosphate + Dimethylallyl diphosphate → H+ + Diphosphate + Geranyl diphosphate in the cytosol. GPPSYN RXN (EC 2.5.1.1), encoded by unknown gene.
- Isopentenyl diphosphate + Geranyl diphosphate → H+ + Diphosphate + Farnesyl diphosphate in the cytosol. Geranyl diphosphate isopentenyl diphosphate geranyltrans transferase (EC 2.5.1.10), encoded by unknown gene.
- Isopentenyl diphosphate + Farnesyl diphosphate → H+ + Diphosphate + Geranylgeranyl diphosphate in the cytosol. trans trans Farnesyl diphosphate isopentenyl diphosphate farnesyltranstransferase (EC 2.5.1.29), encoded by Flavobacterium_frigidarium_S12_bc09__testmultiplegenomes.RAST.CDS.3077.
- 4 Isopentenyl diphosphate + Farnesyl diphosphate → 4 H+ + 4 Diphosphate + All-trans-Heptaprenyl diphosphate in the cytosol. 2E 6E farnesyl diphosphate isopentenyl diphosphate farnesyltranstransferase adding 4 isopentenyl units (EC 2.5.1.30), encoded by unknown gene.
- 7 Isopentenyl diphosphate + Trans,trans,cis-Geranylgeranyl diphosphate → 7 H+ + 7 Diphosphate + Undecaprenyl diphosphate in the cytosol. 2E 6E farnesyl diphosphate isopentenyl diphosphate cistransferase adding 8 isopentenyl units (EC 2.5.1.31), encoded by unknown gene.